ADP-L-glycero-beta-D-manno-heptose biosynthesis in Pseudomonas linyingensis

Class: Nucleotide-sugar biosynthesis. Proteins placed by automatic annotation (unreviewed entries).

Sub-pathway: ADP-L-glycero-beta-D-manno-heptose from D-glycero-beta-D-manno-heptose 7-phosphate
Step 1 of 4: D-glycero-beta-D-manno-heptose-7-phosphate kinase (EC 2.7.1.167); D-glycero-beta-D-manno-heptose 1-phosphate adenylyltransferase (EC 2.7.7.70). Genes: hldE (SAMN05216201_102328, A0A1H6U1Q6)
  D-glycero-beta-D-manno-heptose 7-phosphate + ATP = D-glycero-beta-D-manno-heptose 1,7-bisphosphate + ADP + H(+) [RHEA:27473]
  D-glycero-beta-D-manno-heptose 1-phosphate + ATP + H(+) = ADP-D-glycero-beta-D-manno-heptose + diphosphate [RHEA:27465]
